One subsystem of 754.3 (emmamglass/Bacterial_Pathogens_GENRE_Database), a genome-scale metabolic model of Pasteurella dagmatis: 29 reactions and 24 genes.
The model file names no subsystems; reactions are grouped by the subsystem or pathway that their identifiers have in BiGG, VMH, KEGG or MetaCyc, so a group may be only a fragment of its pathway.
Identifiers like bbay:A4V04_06110 are KEGG genes, often of other species, which seem to stand in for this genome's matching genes.

1. Creatinine iminohydrolase, EC 3.5.4.1, 3.5.4.21
   Creatinine + H2O + H+ <=> N-Methylhydantoin + NH3  (cytosol)
   Genes: bbay:A4V04_06110

2. Carboxynorspermidine:Nadp+ Oxidoreductase, EC 1.5.1.-, 1.5.1.43
   1,3-Propanediamine + NADPH + H+ + L-Aspartate4-semialdehyde <=> (2S)-2-amino-4-[(3-aminopropyl)amino]butanoate + H2O + NADP  (cytosol)
   Genes: pgb:H744_2c1553

3. carboxynorspermidine carboxy-lyase (norspermidine-forming), EC 4.1.1.-, 4.1.1.96
   (2S)-2-amino-4-[(3-aminopropyl)amino]butanoate + H+ => Bis(3-aminopropyl)amine + CO2  (cytosol)
   Genes: pdag:4362423_00506

4. Urea-1-carboxylate amidohydrolase, EC 3.5.1.54
   Allophanate + H2O + 3 H+ => 2 CO2 + 2 NH3  (cytosol)
   Genes: ndp:E2C04_14660

5. 1-pyrroline-5-carboxylate reductase, EC 1.5.1.2
   NADP + L-Proline <=> 1-Pyrroline-5-carboxylate + NADPH + 2 H+  (cytosol)
   Genes: pdag:4362423_00391 or aan:D7S_01994 or aka:TKWG_11425

6. 1-pyrroline-5-carboxylate reductase, EC 1.5.1.2
   NAD + L-Proline <=> NADH + 2 H+ + 1-Pyrroline-5-carboxylate  (cytosol)
   Genes: pdag:4362423_00391 or aan:D7S_01994 or aka:TKWG_11425

7. L-proline:(acceptor) oxidoreductase, EC 1.5.99.8
   L-Proline + A <=> 1-Pyrroline-5-carboxylate + AH2  (cytosol)
   Genes: pdag:4362423_00799

8. HPROa, EC 1.5.1.2
   trans-4-Hydroxy-L-proline + NAD <=> 3-Hydroxy-L-1-pyrroline-5-carboxylate + NADH + 2 H+  (cytosol)
   Genes: pdag:4362423_00391 or aan:D7S_01994 or aka:TKWG_11425

9. L-hydroxyproline dehydrogenase (NADP), EC 1.5.1.2
   NADP + trans-4-Hydroxy-L-proline <=> NADPH + 2 H+ + 3-Hydroxy-L-1-pyrroline-5-carboxylate  (cytosol)
   Genes: pdag:4362423_00391 or aan:D7S_01994 or aka:TKWG_11425

10. 2-N-acetyl-L-ornithine:2-oxoglutarate 5-aminotransferase, EC 2.6.1.11
   N-Acetylornithine + 2-Oxoglutarate <=> 2-Acetamido-5-oxopentanoate + L-Glutamate  (cytosol)
   Genes: pdag:4362423_00212

11. Amino-Acid N-Acetyltransferase, EC 2.3.1.1
   Acetyl-CoA + L-Glutamate => N-Acetyl-L-glutamate + CoA + H+  (cytosol)
   Genes: moc:BB934_14860 or pdag:4362423_01118

12. ACETYLGLUTKIN-RXN, EC 2.7.2.8
   ATP + N-Acetyl-L-glutamate <=> n-acetylglutamyl-phosphate + ADP  (cytosol)
   Genes: pdag:4362423_00182

13. N-Acetyl-G-Glutamyl-Phosphate Reductase, Irreversible, Mitochondrial, EC 1.2.1.38
   NADPH + H+ + n-acetylglutamyl-phosphate <=> NADP + Phosphate + 2-Acetamido-5-oxopentanoate  (cytosol)
   Genes: pdag:4362423_00183

14. ATP-L-glutamate 5-phosphotransferase, EC 2.7.2.11
   ATP + L-Glutamate <=> L-Glutamyl 5-phosphate + ADP  (cytosol)
   Genes: pdag:4362423_00054

15. Glutamate-5-Semialdehyde Dehydrogenase, Glyoxysome, EC 1.2.1.41
   NADPH + H+ + L-Glutamyl 5-phosphate => L-Glutamate5-semialdehyde + NADP + Phosphate  (cytosol)
   Genes: pdag:4362423_01291

16. L-Glutamate 5-semialdehyde:NAD+ oxidoreductase, EC 1.2.1.88, 1.5.1.12
   H2O + NAD + L-Glutamate5-semialdehyde <=> NADH + L-Glutamate + 2 H+  (cytosol)
   Genes: pdag:4362423_00799

17. L-erythro-4-Hydroxyglutamate:2-oxoglutarate aminotransferase, EC 2.6.1.1, 2.6.1.23
   2-Oxoglutarate + (2S,4R)-2-amino-4-hydroxypentanedioate <=> (2R)-2-hydroxy-4-oxopentanedioate + L-Glutamate  (cytosol)
   Genes: pdag:4362423_00759

18. L-erythro-4-Hydroxyglutamate:NAD+ oxidoreductase, EC 1.5.1.12, 1.5.99.8
   4-Hydroxy-L-glutamate + NADH + 2 H+ <=> L-4-Hydroxyglutamatesemialdehyde + H2O + NAD  (cytosol)
   Genes: pdag:4362423_00799

19. rxn05124, EC 1.4.3.-, 1.4.3.M3
   gamma-L-Glutamylputrescine + H2O + O2 => gamma-glutamyl-gamma-butyraldehyde + NH3 + H2O2  (cytosol)
   Genes: pdag:4362423_01905

20. 4-Guanidinobutanamide amidohydrolase, EC 3.5.1.4
   4-Guanidinobutanamide + H2O => 4-Guanidinobutanoate + NH3  (cytosol)
   Genes: lagg:B0E33_10030

21. N-acetyl-L-citrulline amidohydrolase, EC 3.5.1.16
   N-Acetyl-L-citrulline + H2O <=> Acetate + Citrulline  (cytosol)
   Genes: pdag:4362423_00184

22. 2-N-acetyl-L-ornithine amidohydrolase, EC 3.5.1.14, 3.5.1.16
   H2O + N-Acetylornithine <=> Acetate + Ornithine  (cytosol)
   Genes: pdag:4362423_00184

23. Carbamoyl-phosphate:L-ornithine carbamoyltransferase, EC 2.1.3.3
   Ornithine + Carbamoylphosphate => Citrulline + Phosphate + H+  (cytosol)
   Genes: pdag:4362423_00476

24. Ornithine Decarboxylase, EC 4.1.1.17
   Ornithine + H+ => CO2 + Putrescine  (cytosol)
   Genes: nsh:GXM_10276

25. Carboxyspermidine:Nadp+ Oxidoreductase, EC 1.5.1.-, 1.5.1.43
   Putrescine + NADPH + H+ + L-Aspartate4-semialdehyde <=> (2S)-2-amino-5-[(3-aminopropyl)amino]pentanoate + H2O + NADP  (cytosol)
   Genes: pgb:H744_2c1553

26. carboxyspermidine carboxy-lyase (spermidine-forming), EC 4.1.1.-, 4.1.1.96
   (2S)-2-amino-5-[(3-aminopropyl)amino]pentanoate + H+ => Spermidine + CO2  (cytosol)
   Genes: pdag:4362423_00506

27. Acetyl-Coa:Putrescine N-Acetyltransferase, EC 2.3.1.57
   Acetyl-CoA + Putrescine => N-Acetylputrescine + CoA + H+  (cytosol)
   Genes: kol:Kole_1186

28. ARGDC, EC 4.1.1.19
   L-Arginine + H+ <=> CO2 + Agmatine  (cytosol)
   Genes: pdag:4362423_01906

29. Agmatinase, EC 3.5.3.11
   Agmatine + H2O => Urea + Putrescine  (cytosol)
   Genes: pdag:4362423_01907

Genes: bbay:A4V04_06110, pdag:4362423_00476, pdag:4362423_00506, moc:BB934_14860, pdag:4362423_01118, pgb:H744_2c1553, nsh:GXM_10276, ndp:E2C04_14660, kol:Kole_1186, pdag:4362423_00054, pdag:4362423_01907, pdag:4362423_00391, aan:D7S_01994, aka:TKWG_11425, pdag:4362423_00212, pdag:4362423_01291, pdag:4362423_00182, pdag:4362423_00799, pdag:4362423_01905, pdag:4362423_00759, lagg:B0E33_10030, pdag:4362423_00184, pdag:4362423_01906, pdag:4362423_00183

Subsystem: Arginine and proline metabolism